A KEGG organism pathway
Organism: Saccharothrix espanaensis (Prokaryotes > Bacteria > Actinomycetota > Saccharothrix)
Derived from the reference map by orthology, which does not show that the pathway is active here.

Reaction sequence 1 (genes listed for only part of it):
1) L-Tyrosine <=> 3-(4-Hydroxyphenyl)pyruvate. L-Tyrosine + 2-Oxoglutarate <=> 3-(4-Hydroxyphenyl)pyruvate + L-Glutamate (R00734, EC 2.6.1.1, 2.6.1.9). Catalysed by aspartate aminotransferase: aspC (BN6_79710); histidinol-phosphate aminotransferase: hisC1 (BN6_01860), BN6_09630, hisC3 (BN6_68610).
2) 3-(4-Hydroxyphenyl)pyruvate => Homogentisate. 3-(4-Hydroxyphenyl)pyruvate + Oxygen <=> Homogentisate + CO2 (R02521, EC 1.13.11.27). Catalysed by 4-hydroxyphenylpyruvate dioxygenase: hpd (BN6_07800).
3) Homogentisate => 4-Maleylacetoacetate. Homogentisate + Oxygen <=> 4-Maleylacetoacetate (R02519, EC 1.13.11.5). Catalysed by homogentisate 1,2-dioxygenase: BN6_01220.
4) 4-Maleylacetoacetate => 4-Fumarylacetoacetate. Reaction R03181. No gene is listed for this step.
5) 4-Fumarylacetoacetate => Acetoacetate + Fumarate. Acetoacetate + Fumarate <=> 4-Fumarylacetoacetate + H2O (R01364, EC 3.7.1.2). Catalysed by fumarylacetoacetase: fahA (BN6_01240).

Reaction sequence 2 (genes listed for only part of it):
1) 3,4-Dihydroxyphenylacetate <=> 2-Hydroxy-5-carboxymethylmuconate semialdehyde. 3,4-Dihydroxyphenylacetate + Oxygen <=> 2-Hydroxy-5-carboxymethylmuconate semialdehyde (R03303, EC 1.13.11.15). Catalysed by 3,4-dihydroxyphenylacetate 2,3-dioxygenase: hpaD (BN6_34240).
2) 2-Hydroxy-5-carboxymethylmuconate semialdehyde <=> 5-Carboxymethyl-2-hydroxymuconate. 2-Hydroxy-5-carboxymethylmuconate semialdehyde + NAD+ + H2O <=> 5-Carboxymethyl-2-hydroxymuconate + NADH + H+ (R04418, EC 1.2.1.60). Catalysed by 5-carboxymethyl-2-hydroxymuconic-semialdehyde dehydrogenase: hpcC (BN6_34200).
3) 5-Carboxymethyl-2-hydroxymuconate => 5-Carboxy-2-oxohept-3-enedioate. Reaction R04379. No gene is listed for this step.
4) 5-Carboxy-2-oxohept-3-enedioate => 2-Hydroxyhepta-2,4-dienedioate. 5-Carboxy-2-oxohept-3-enedioate <=> 2-Hydroxyhepta-2,4-dienedioate + CO2 (R04380, EC 4.1.1.68). Catalysed by 5-oxopent-3-ene-1,2,5-tricarboxylate decarboxylase / 2-hydroxyhepta-2,4-diene-1,7-dioate isomerase: BN6_34230.
5) 2-Hydroxyhepta-2,4-dienedioate <=> 2-Oxohept-3-enedioate. 2-Oxohept-3-enedioate <=> 2-Hydroxyhepta-2,4-dienedioate (R04134, EC 5.3.3.-). Catalysed by 5-oxopent-3-ene-1,2,5-tricarboxylate decarboxylase / 2-hydroxyhepta-2,4-diene-1,7-dioate isomerase: BN6_34230.

Reaction sequence 3 (genes listed for only part of it):
1) L-Tyrosine => 3,4-Dihydroxy-L-phenylalanine. L-Tyrosine + Oxygen <=> 3,4-Dihydroxy-L-phenylalanine + H2O (R00731, EC 1.14.18.1). Catalysed by tyrosinase: melC2 (BN6_45030).
2) 3,4-Dihydroxy-L-phenylalanine => Dopamine. 3,4-Dihydroxy-L-phenylalanine <=> Dopamine + CO2 (R02080, EC 4.1.1.28). Catalysed by aromatic-L-amino-acid/L-tryptophan decarboxylase: BN6_68200.
3) Dopamine => L-Noradrenaline. Reaction R02535. No gene is listed for this step.
4) L-Noradrenaline => L-Adrenaline. Reaction R02533. No gene is listed for this step.

Further reactions:
  5,6-Dihydroxyindole => Indole-5,6-quinone. 2 5,6-Dihydroxyindole + Oxygen <=> 2 Indole-5,6-quinone + 2 H2O (R04884, EC 1.14.18.1). Catalysed by tyrosinase: melC2.
  L-Tyrosine => Tyramine. L-Tyrosine <=> Tyramine + CO2 (R00736, EC 4.1.1.28). Catalysed by aromatic-L-amino-acid/L-tryptophan decarboxylase: BN6_68200.
  Tyramine => 4-Hydroxyphenylacetaldehyde. Tyramine + H2O + Oxygen <=> 4-Hydroxyphenylacetaldehyde + Ammonia + Hydrogen peroxide (R02382, EC 1.4.3.21, 1.4.3.4). Catalysed by monoamine oxidase: BN6_59250; primary-amine oxidase: BN6_34440.
  2,5-Dihydroxybenzoate => Maleylpyruvate. 2,5-Dihydroxybenzoate + Oxygen <=> Maleylpyruvate (R02656, EC 1.13.11.4). Catalysed by gentisate 1,2-dioxygenase: BN6_40620.
  Maleylpyruvate <=> 3-Fumarylpyruvate (R03868, EC 5.2.1.4). Catalysed by maleylpyruvate isomerase: BN6_17190, BN6_66290.
  4-Hydroxyphenylacetate => 3,4-Dihydroxyphenylacetate. 4-Hydroxyphenylacetate + Oxygen + NADH + H+ <=> 3,4-Dihydroxyphenylacetate + NAD+ + H2O (R02698, EC 1.14.14.9). Catalysed by 4-hydroxyphenylacetate 3-monooxygenase: BN6_55630, sam5 (BN6_58660).
  L-Tyrosine => Dopaquinone. 3,4-Dihydroxy-L-phenylalanine + L-Tyrosine + Oxygen <=> Dopaquinone + 3,4-Dihydroxy-L-phenylalanine + H2O (R02078, EC 1.14.18.1). Catalysed by tyrosinase: melC2.
  Dopamine => 3,4-Dihydroxyphenylacetaldehyde. Dopamine + H2O + Oxygen <=> 3,4-Dihydroxyphenylacetaldehyde + Ammonia + Hydrogen peroxide (R04300, EC 1.4.3.21, 1.4.3.4). Catalysed by monoamine oxidase: BN6_59250; primary-amine oxidase: BN6_34440.
  3-Methoxytyramine => 3-Methoxy-4-hydroxyphenylacetaldehyde. 3-Methoxytyramine + H2O + Oxygen <=> 3-Methoxy-4-hydroxyphenylacetaldehyde + Hydrogen peroxide + Ammonia (R04890, EC 1.4.3.4). Catalysed by monoamine oxidase: BN6_59250.
  L-Noradrenaline => 3,4-Dihydroxymandelaldehyde. L-Noradrenaline + H2O + Oxygen <=> 3,4-Dihydroxymandelaldehyde + Ammonia + Hydrogen peroxide (R02532, EC 1.4.3.4). Catalysed by monoamine oxidase: BN6_59250.
  L-Normetanephrine => 3-Methoxy-4-hydroxyphenylglycolaldehyde. L-Normetanephrine + H2O + Oxygen <=> 3-Methoxy-4-hydroxyphenylglycolaldehyde + Ammonia + Hydrogen peroxide (R04893, EC 1.4.3.4). Catalysed by monoamine oxidase: BN6_59250.
  L-Adrenaline => 3,4-Dihydroxymandelaldehyde. L-Adrenaline + H2O + Oxygen <=> 3,4-Dihydroxymandelaldehyde + Methylamine + Hydrogen peroxide (R02919, EC 1.4.3.4). Catalysed by monoamine oxidase: BN6_59250.
  L-Metanephrine => 3-Methoxy-4-hydroxyphenylglycolaldehyde. L-Metanephrine + H2O + Oxygen <=> 3-Methoxy-4-hydroxyphenylglycolaldehyde + Hydrogen peroxide + Methylamine (R04894, EC 1.4.3.4). Catalysed by monoamine oxidase: BN6_59250.
  3-Hydroxyphenylacetate => 3,4-Dihydroxyphenylacetate. 3-Hydroxyphenylacetate + Oxygen + NADH + H+ <=> 3,4-Dihydroxyphenylacetate + NAD+ + H2O (R03299, EC 1.14.14.9). Catalysed by 4-hydroxyphenylacetate 3-monooxygenase: BN6_55630, sam5.

Name of this pathway: Tyrosine metabolism - Saccharothrix espanaensis
KEGG pathway sesp00350
Class: Metabolism > Amino acid metabolism
